# DNA replication - Gallus gallus (chicken)
KEGG pathway gga03030
Organism: Gallus gallus (chicken) (Eukaryotes > Animals > Birds > Galliformes)
Genes are placed on KEGG's reference pathway by orthology. The organism may not use every step.
Class: Genetic Information Processing > Replication and repair

A complex network of interacting proteins and enzymes is required for DNA replication. Generally, DNA replication follows a multistep enzymatic pathway. At the DNA replication fork, a DNA helicase (DnaB or MCM complex) precedes the DNA synthetic machinery and unwinds the duplex parental DNA in cooperation with the SSB or RPA. On the leading strand, replication occurs continuously in a 5 to 3 direction, whereas on the lagging strand, DNA replication occurs discontinuously by synthesis and joining of short Okazaki fragments. In prokaryotes, the leading strand replication apparatus consists of a DNA polymerase (pol III core), a sliding clamp (beta), and a clamp loader (gamma delta complex). The DNA primase (DnaG) is needed to form RNA primers. Normally, during replication of the lagging-strand DNA template, an RNA primer is removed either by an RNase H or by the 5 to 3 exonuclease activity of DNA pol I, and the DNA ligase joins the Okazaki fragments. In eukaryotes, three DNA polymerases (alpha, delta, and epsilon) have been identified. DNA primase forms a permanent complex with DNA polymerase alpha. PCNA and RFC function as a clamp and a clamp loader. FEN 1 and RNase H1 remove the RNA from the Okazaki fragments and DNA ligase I joins the DNA.

[Genes]
* RFC5 (100859719): replication factor [K10756]
* POLA2 (100859759): DNA polymerase alpha subunit [K02321]
* 107050018: ribonuclease H2 subunit [K10743; EC 3.1.26.4]
* POLE4 (107055326): DNA polymerase epsilon subunit 4 isoform X3 [K03506; EC 2.7.7.7]
* POLD2 (107057377): DNA polymerase delta subunit 2 isoform X2 [K02328]
* PCNA (373984): proliferating cell nuclear antigen [K04802]
* RNASEH1 (395848): ribonuclease H1 precursor [K03469; EC 3.1.26.4]
* RFC2 (396542): replication factor [K10755]
* MCM2 (416027): DNA replication licensing factor MCM2 [K02540; EC 5.6.2.3]
* POLE (416997): DNA polymerase epsilon catalytic subunit [K02324; EC 2.7.7.7]
* POLE3 (417275): DNA polymerase epsilon subunit 3 [K02326; EC 2.7.7.7]
* RPA1 (417563): replication protein [K07466]
* MCM5 (418058): DNA replication licensing factor MCM5 [K02209; EC 5.6.2.3]
* SSBP1 (418122): single-stranded DNA-binding protein, mitochondrial [K03111]
* POLA1 (418593): DNA polymerase alpha catalytic subunit isoform X2 [K02320; EC 2.7.7.7]
* RNASEH2B (418874): ribonuclease H2 subunit [K10744]
* RFC3 (418907): replication factor [K10756]
* POLD3 (419053): DNA polymerase delta subunit 3 [K03504]
* RPA2 (419566): replication protein [K10739]
* RPA3 (420578): replication protein [K10740]
* PRIM2 (421878): DNA primase large subunit [K02685]
* MCM3 (422043): DNA replication licensing factor MCM3 [K02541; EC 5.6.2.3]
* RFC1 (422788): replication factor [K10754]
* POLE2 (423567): DNA polymerase epsilon subunit 2 [K02325; EC 2.7.7.7]
* DNA2 (423688): DNA replication ATP-dependent helicase/nuclease DNA2 [K10742; EC 5.6.2.3, 3.1.-.-]
* MCM6 (424295): DNA replication licensing factor MCM6 [K02542; EC 5.6.2.3]
* RFC4 (424958): replication factor [K10755]
* PRIM1 (426646): DNA primase small subunit [K02684; EC 2.7.7.102]
* MCM4 (426764): DNA replication licensing factor MCM4 [K02212; EC 5.6.2.3]
* LIG1 (430516): DNA ligase 1 [K10747; EC 6.5.1.1, 6.5.1.6, 6.5.1.7]
* FEN1 (769677): flap endonuclease 1 [K04799; EC 3.1.-.-]

[References]
* Stillman B. Smart machines at the DNA replication fork. Cell 78:725-8 (1994) PMID:8087839
* Waga S and Stillman B. The DNA replication fork in eukaryotic cells. Annu Rev Biochem 67:721-51 (1998) PMID:9759502
